beta-Alanine metabolism in Listeria seeligeri serovar 1/2b str. SLCC3954
Subsystem of KBase model GCF_000027145.1, a genome-scale metabolic model of Listeria seeligeri serovar 1/2b str. SLCC3954. It holds 3 reactions and 3 genes.
The model file names no subsystems; reactions are grouped by the subsystem or pathway that their identifiers have in BiGG, VMH, KEGG or MetaCyc, so a group may be only a fragment of its pathway.

- NAD + CoA + 3-Oxopropanoate <=> NADH + CO2 + Acetyl-CoA in the cytosol. 3-Oxopropanoate:NAD+ oxidoreductase (decarboxylating, CoA-acetylating) (EC 1.2.1.18, 1.2.1.27), encoded by iolA [LSE_RS01705]. KEGG R00705.
- L-Aspartate + H+ => CO2 + beta-Alanine in the cytosol. L-aspartate 1-carboxy-lyase (beta-alanine-forming) (EC 4.1.1.11, 4.1.1.15), encoded by panD [LSE_RS09500]. KEGG R00489.
- ATP + beta-Alanine + Pantoate => PPi + AMP + 2 H+ + PAN in the cytosol. (R)-Pantoate:beta-alanine ligase (AMP-forming) (EC 6.3.2.1), encoded by panC [LSE_RS09505]. KEGG R02473.